Fatty acid elongation in Rahnella sp. (strain Y9602)
Subsystem of Path2Models BMID000000140253, a genome-scale metabolic model of Rahnella sp. (strain Y9602). It holds 25 reactions and 10 genes.
The model assigns no subsystems; reactions are grouped by the KEGG pathway of their KEGG reaction, so a group may be only a fragment of its pathway. Arrows are two-way because the pipeline did not curate directions.

1. butanoyl-CoA:acetyl-CoA C-butanoyltransferase, EC 2.3.1.155, 2.3.1.16, 2.3.1.9
   CoA + 3-oxohexanoyl-CoA <-> acetyl-CoA(4-) + butanoyl-CoA  (intracellular)
   Genes: Rahaq_1206 or Rahaq_4150

2. Hexanoyl-CoA:acetyl-CoA C-acyltransferase, EC 2.3.1.155, 2.3.1.16, 2.3.1.9
   CoA + 3-oxooctanoyl-CoA <-> acetyl-CoA(4-) + hexanoyl-CoA  (intracellular)
   Genes: Rahaq_1206 or Rahaq_4150

3. Octanoyl-CoA:acetyl-CoA C-acyltransferase, EC 2.3.1.155, 2.3.1.16, 2.3.1.9
   CoA + 3-oxodecanoyl-CoA <-> acetyl-CoA(4-) + octanoyl-CoA(4-)  (intracellular)
   Genes: Rahaq_1206 or Rahaq_4150

4. Decanoyl-CoA:acetyl-CoA C-acyltransferase, EC 2.3.1.155, 2.3.1.16, 2.3.1.9
   CoA + 3-oxolauroyl-CoA <-> acetyl-CoA(4-) + decanoyl-CoA  (intracellular)
   Genes: Rahaq_1206 or Rahaq_4150

5. Lauroyl-CoA:acetyl-CoA C-acyltransferase, EC 2.3.1.155, 2.3.1.16, 2.3.1.9
   CoA + 3-oxotetradecanoyl-CoA <-> acetyl-CoA(4-) + lauroyl-CoA(4-)  (intracellular)
   Genes: Rahaq_1206 or Rahaq_4150

6. myristoyl-CoA:acetylCoA C-myristoyltransferase, EC 2.3.1.155, 2.3.1.16, 2.3.1.9
   CoA + 3-oxopalmitoyl-CoA(4-) <-> acetyl-CoA(4-) + myristoyl-CoA(4-)  (intracellular)
   Genes: Rahaq_1206 or Rahaq_4150

7. trans-Tetradec-2-enoyl-CoA reductase, EC 1.3.1.38, 1.3.1.8
   H(+) + NADPH + trans-tetradec-2-enoyl-CoA <-> myristoyl-CoA(4-) + NADP(+)  (intracellular)
   Genes: Rahaq_0952

8. hexadecanoyl-CoA:NADP+ trans-2-oxidoreductase, EC 1.3.1.38, 1.3.1.8
   H(+) + (E)-hexadec-2-enoyl-CoA + NADPH <-> NADP(+) + palmitoyl-CoA  (intracellular)
   Genes: Rahaq_0952

9. trans-Dodec-2-enoyl-CoA reductase, EC 1.3.1.38, 1.3.1.8
   H(+) + NADPH + trans-dodec-2-enoyl-CoA(4-) <-> lauroyl-CoA(4-) + NADP(+)  (intracellular)
   Genes: Rahaq_0952

10. trans-Dec-2-enoyl-CoA reductase, EC 1.3.1.38, 1.3.1.8
   H(+) + trans-dec-2-enoyl-CoA + NADPH <-> decanoyl-CoA + NADP(+)  (intracellular)
   Genes: Rahaq_0952

11. trans-Oct-2-enoyl-CoA reductase, EC 1.3.1.38, 1.3.1.8
   H(+) + NADPH + trans-oct-2-enoyl-CoA <-> octanoyl-CoA(4-) + NADP(+)  (intracellular)
   Genes: Rahaq_0952

12. trans-Hex-2-enoyl-CoA reductase, EC 1.3.1.38, 1.3.1.8
   H(+) + NADPH + trans-hex-2-enoyl-CoA <-> NADP(+) + hexanoyl-CoA  (intracellular)
   Genes: Rahaq_0952

13. Palmitoyl-CoA hydrolase, EC 3.1.2.2, 3.1.2.22
   H2O + palmitoyl-CoA <-> H(+) + palmitate + CoA  (intracellular)
   Genes: Rahaq_2629 or Rahaq_3334 or Rahaq_3294 or Rahaq_2004 or Rahaq_3744

14. (S)-hydroxyhexanoyl-CoA:NAD+ oxidoreductase, EC 1.1.1.211, 1.1.1.35
   H(+) + NADH(2-) + 3-oxohexanoyl-CoA <-> (S)-3-hydroxyhexanoyl-CoA + NAD(+)  (intracellular)
   Genes: Rahaq_1207 or Rahaq_4149

15. (S)-Hydroxyhexanoyl-CoA hydro-lyase, EC 4.2.1.-, 4.2.1.17, 4.2.1.74
   H2O + trans-hex-2-enoyl-CoA <-> (S)-3-hydroxyhexanoyl-CoA  (intracellular)
   Genes: Rahaq_1207 or Rahaq_4149

16. (S)-hydroxyoctanoyl-CoA:NAD+ oxidoreductase, EC 1.1.1.211, 1.1.1.35
   H(+) + NADH(2-) + 3-oxooctanoyl-CoA <-> (S)-3-hydroxyoctanoyl-CoA + NAD(+)  (intracellular)
   Genes: Rahaq_1207 or Rahaq_4149

17. (S)-Hydroxyoctanoyl-CoA hydro-lyase, EC 4.2.1.17, 4.2.1.74
   H2O + trans-oct-2-enoyl-CoA <-> (S)-3-hydroxyoctanoyl-CoA  (intracellular)
   Genes: Rahaq_1207 or Rahaq_4149

18. (S)-hydroxydecanoyl-CoA:NAD+ oxidoreductase, EC 1.1.1.211, 1.1.1.35
   H(+) + NADH(2-) + 3-oxodecanoyl-CoA <-> (S)-3-hydroxydecanoyl-CoA + NAD(+)  (intracellular)
   Genes: Rahaq_1207 or Rahaq_4149

19. (S)-Hydroxydecanoyl-CoA hydro-lyase, EC 4.2.1.17, 4.2.1.74
   H2O + trans-dec-2-enoyl-CoA <-> (S)-3-hydroxydecanoyl-CoA  (intracellular)
   Genes: Rahaq_1207 or Rahaq_4149

20. (S)-3-hydroxydodecanoyl-CoA:NAD+ oxidoreductase, EC 1.1.1.211, 1.1.1.35
   H(+) + NADH(2-) + 3-oxolauroyl-CoA <-> (S)-3-hydroxylauroyl-CoA + NAD(+)  (intracellular)
   Genes: Rahaq_1207 or Rahaq_4149

21. (S)-3-Hydroxydodecanoyl-CoA hydro-lyase, EC 4.2.1.17, 4.2.1.74
   H2O + trans-dodec-2-enoyl-CoA(4-) <-> (S)-3-hydroxylauroyl-CoA  (intracellular)
   Genes: Rahaq_1207 or Rahaq_4149

22. (S)-3-Hydroxytetradecanoyl-CoA:NAD+ oxidoreductase, EC 1.1.1.211, 1.1.1.35
   H(+) + NADH(2-) + 3-oxotetradecanoyl-CoA <-> (S)-3-hydroxytetradecanoyl-CoA + NAD(+)  (intracellular)
   Genes: Rahaq_1207 or Rahaq_4149

23. (S)-3-Hydroxytetradecanoyl-CoA hydro-lyase, EC 4.2.1.17, 4.2.1.74
   H2O + trans-tetradec-2-enoyl-CoA <-> (S)-3-hydroxytetradecanoyl-CoA  (intracellular)
   Genes: Rahaq_1207 or Rahaq_4149

24. (S)-3-Hydroxyhexadecanoyl-CoA:NAD+ oxidoreductase, EC 1.1.1.211, 1.1.1.35
   H(+) + NADH(2-) + 3-oxopalmitoyl-CoA(4-) <-> NAD(+) + (S)-3-hydroxypalmitoyl-CoA  (intracellular)
   Genes: Rahaq_1207 or Rahaq_4149

25. (S)-3-Hydroxyhexadecanoyl-CoA hydro-lyase, EC 4.2.1.17, 4.2.1.74
   H2O + (E)-hexadec-2-enoyl-CoA <-> (S)-3-hydroxypalmitoyl-CoA  (intracellular)
   Genes: Rahaq_1207 or Rahaq_4149

Genes: Rahaq_1206, Rahaq_4150, Rahaq_1207, Rahaq_4149, Rahaq_2629, Rahaq_3334, Rahaq_3294, Rahaq_2004, Rahaq_3744, Rahaq_0952